Chlorocyclohexane and chlorobenzene degradation - Burkholderia ambifaria AMMD
KEGG pathway bam00361
Organism: Burkholderia ambifaria AMMD (Prokaryotes > Bacteria > Betaproteobacteria > Burkholderia)
Projected from a reference pathway through KEGG orthologs, so not all of it need apply to this organism.
Class: Metabolism > Xenobiotics biodegradation and metabolism

[Reactions]
* 2-Chloromaleylacetate => 2-Maleylacetate. 2-Chloromaleylacetate + NADH <=> 2-Maleylacetate + NAD+ + Cl- (R05355, EC 1.3.1.32). Catalysed by maleylacetate reductase: Bamb_3335, Bamb_5215.
* Benzene-1,2,4-triol => 2-Maleylacetate. Benzene-1,2,4-triol + Oxygen <=> 2-Maleylacetate (R03891, EC 1.13.11.37). Catalysed by hydroxyquinol 1,2-dioxygenase: Bamb_3333, Bamb_5216.
* 2,5-Dichloro-carboxymethylenebut-2-en-4-olide => 2,5-Dichloro-4-oxohex-2-enedioate. 2,5-Dichloro-carboxymethylenebut-2-en-4-olide + H2O <=> 2,5-Dichloro-4-oxohex-2-enedioate (R06835, EC 3.1.1.45). Catalysed by carboxymethylenebutenolidase: Bamb_3245.
* 2,5-Dichloro-4-oxohex-2-enedioate => 2-Chloro-3-oxoadipate. 2,5-Dichloro-4-oxohex-2-enedioate + 2 NADH + 2 H+ <=> 2-Chloro-3-oxoadipate + Hydrochloric acid + 2 NAD+ (R06848, EC 1.3.1.32). Catalysed by maleylacetate reductase: Bamb_3335, Bamb_5215.
* Chloroacetic acid => Glycolate. Chloroacetic acid + H2O <=> Glycolate + Hydrochloric acid (R05287, EC 3.8.1.2, 3.8.1.3). Catalysed by 2-haloacid dehalogenase: Bamb_2083, Bamb_3446, Bamb_6351, Bamb_6423; haloacetate dehalogenase: Bamb_1083, Bamb_3012.
* cis-2-Chloro-4-carboxymethylenebut-2-en-1,4-olide => 2-Chloromaleylacetate. cis-2-Chloro-4-carboxymethylenebut-2-en-1,4-olide + H2O <=> 2-Chloromaleylacetate (R05511, EC 3.1.1.45). Catalysed by carboxymethylenebutenolidase: Bamb_3245.
* trans-4-Carboxymethylenebut-2-en-4-olide => 2-Maleylacetate. trans-4-Carboxymethylenebut-2-en-4-olide + H2O <=> 2-Maleylacetate (R06838, EC 3.1.1.45). Catalysed by carboxymethylenebutenolidase: Bamb_3245.
* 4-Chlorocatechol => 3-Chloro-cis,cis-muconate. 4-Chlorocatechol + Oxygen <=> 3-Chloro-cis,cis-muconate (R04258, EC 1.13.11.1). Catalysed by catechol 1,2-dioxygenase: Bamb_5498, Bamb_6585.
* cis-4-Carboxymethylenebut-2-en-4-olide => 2-Maleylacetate. cis-4-Carboxymethylenebut-2-en-4-olide + H2O <=> 2-Maleylacetate (R03893, EC 3.1.1.45). Catalysed by carboxymethylenebutenolidase: Bamb_3245.
* 3-Chloro-cis,cis-muconate => Protoanemonin. 3-Chloro-cis,cis-muconate <=> Protoanemonin + Hydrochloric acid + CO2 (R05390, EC 5.5.1.1). Catalysed by muconate cycloisomerase: Bamb_5499, Bamb_6587.
* Protoanemonin => cis-Acetylacrylate. Protoanemonin + H2O <=> cis-Acetylacrylate (R05510, EC 3.1.1.45). Catalysed by carboxymethylenebutenolidase: Bamb_3245.
* Tetrachlorocatechol => Tetrachloro-cis,cis-muconate. Tetrachlorocatechol + Oxygen <=> Tetrachloro-cis,cis-muconate (R09134, EC 1.13.11.1). Catalysed by catechol 1,2-dioxygenase: Bamb_5498, Bamb_6585.
* 2,3,5-Trichlorodienelactone => 2,3,5-Trichloromaleylacetate. 2,3,5-Trichlorodienelactone + H2O <=> 2,3,5-Trichloromaleylacetate (R09136, EC 3.1.1.45). Catalysed by carboxymethylenebutenolidase: Bamb_3245.
* 2,3,5-Trichloromaleylacetate => 2,4-Dichloro-3-oxoadipate. 2,3,5-Trichloromaleylacetate + 2 NADH + 2 H+ <=> 2,4-Dichloro-3-oxoadipate + 2 NAD+ + Hydrochloric acid (R09137, EC 1.3.1.32). Catalysed by maleylacetate reductase: Bamb_3335, Bamb_5215.
* 2,3,5-Trichloromaleylacetate => 2,4-Dichloro-3-oxoadipate. 2,3,5-Trichloromaleylacetate + 2 NADPH + 2 H+ <=> 2,4-Dichloro-3-oxoadipate + 2 NADP+ + Hydrochloric acid (R09138, EC 1.3.1.32). Catalysed by maleylacetate reductase: Bamb_3335, Bamb_5215.
